A KEGG organism pathway
Organism: Pseudomonas phenolilytica (Prokaryotes > Bacteria > other Gammaproteobacteria > Pseudomonas)
Genes are placed on KEGG's reference pathway by orthology. The organism may not use every step.

Reaction sequence 1
1. L-Valine <=> 3-Methyl-2-oxobutanoic acid. L-Valine + 2-Oxoglutarate <=> 3-Methyl-2-oxobutanoic acid + L-Glutamate (R01214, EC 2.6.1.42). Catalysed by branched-chain amino acid aminotransferase: HU825_03235.
2. 3-Methyl-2-oxobutanoic acid => 2-Dehydropantoate. 5,10-Methylenetetrahydrofolate + 3-Methyl-2-oxobutanoic acid + H2O <=> Tetrahydrofolate + 2-Dehydropantoate (R01226, EC 2.1.2.11). Catalysed by 3-methyl-2-oxobutanoate hydroxymethyltransferase: panB (HU825_01540).
3. 2-Dehydropantoate <=> (R)-Pantoate. (R)-Pantoate + NADP+ <=> 2-Dehydropantoate + NADPH + H+ (R02472, EC 1.1.1.169). Catalysed by 2-dehydropantoate 2-reductase: HU825_16395, HU825_00975.
4. New starting compound: L-Aspartate => beta-Alanine. L-Aspartate <=> beta-Alanine + CO2 (R00489, EC 4.1.1.11). Catalysed by aspartate 1-decarboxylase: HU825_01550.
5. (R)-Pantoate + beta-Alanine => Pantothenate. ATP + (R)-Pantoate + beta-Alanine <=> AMP + Diphosphate + Pantothenate (R02473, EC 6.3.2.1). Catalysed by pantoate--beta-alanine ligase: HU825_01545.

Reaction sequence 2
1. Pantothenate => D-4'-Phosphopantothenate. ATP + Pantothenate <=> ADP + D-4'-Phosphopantothenate (R03018, EC 2.7.1.33). Catalysed by type III pantothenate kinase: HU825_07720.
2. D-4'-Phosphopantothenate => (R)-4'-Phosphopantothenoyl-L-cysteine. CTP + D-4'-Phosphopantothenate + L-Cysteine <=> CMP + Diphosphate + (R)-4'-Phosphopantothenoyl-L-cysteine (R04231, EC 6.3.2.5). Catalysed by phosphopantothenoylcysteine decarboxylase / phosphopantothenate---cysteine ligase: coaBC (HU825_06990).
3. (R)-4'-Phosphopantothenoyl-L-cysteine => Pantetheine 4'-phosphate. (R)-4'-Phosphopantothenoyl-L-cysteine <=> Pantetheine 4'-phosphate + CO2 (R03269, EC 4.1.1.36). Catalysed by phosphopantothenoylcysteine decarboxylase / phosphopantothenate---cysteine ligase: coaBC.
4. Pantetheine 4'-phosphate <=> Dephospho-CoA. ATP + Pantetheine 4'-phosphate <=> Diphosphate + Dephospho-CoA (R03035, EC 2.7.7.3). Catalysed by pantetheine-phosphate adenylyltransferase: coaD (HU825_06370).
5. Dephospho-CoA => CoA. ATP + Dephospho-CoA <=> ADP + CoA (R00130, EC 2.7.1.24). Catalysed by dephospho-CoA kinase: HU825_09320.

Further reactions
  Pantetheine 4'-phosphate <=> Dephospho-CoA. Dephospho-CoA + H2O <=> Pantetheine 4'-phosphate + AMP (R03036, EC 3.6.1.9). Catalysed by nucleoside triphosphate diphosphatase: mazG (HU825_18315).
  Acyl-carrier protein => Pantetheine 4'-phosphate + Apo-[acyl-carrier protein]. Acyl-carrier protein + H2O <=> Pantetheine 4'-phosphate + Apo-[acyl-carrier protein] (R01623, EC 3.1.4.14). Catalysed by acyl carrier protein phosphodiesterase: HU825_09695.
  Pyruvate => (S)-2-Acetolactate. (S)-2-Acetolactate + CO2 <=> 2 Pyruvate (R00226, EC 2.2.1.6). Catalysed by acetolactate synthase I/II/III large subunit: HU825_01360, HU825_17030; acetolactate synthase I/III small subunit: ilvN (HU825_01355).
  (R)-2,3-Dihydroxy-3-methylbutanoate => 3-Methyl-2-oxobutanoic acid. (R)-2,3-Dihydroxy-3-methylbutanoate <=> 3-Methyl-2-oxobutanoic acid + H2O (R04441, EC 4.2.1.9). Catalysed by dihydroxy-acid dehydratase: ilvD (HU825_06315).
  Pantetheine => Pantetheine 4'-phosphate. ATP + Pantetheine <=> ADP + Pantetheine 4'-phosphate (R02971, EC 2.7.1.33). Catalysed by type III pantothenate kinase: HU825_07720.
  N-((R)-Pantothenoyl)-L-cysteine => (R)-4'-Phosphopantothenoyl-L-cysteine. ATP + N-((R)-Pantothenoyl)-L-cysteine <=> ADP + (R)-4'-Phosphopantothenoyl-L-cysteine (R04391, EC 2.7.1.33). Catalysed by type III pantothenate kinase: HU825_07720.

This pathway is Pantothenate and CoA biosynthesis - Pseudomonas phenolilytica.
KEGG pathway pphn00770
Class: Metabolism > Metabolism of cofactors and vitamins

Modules complete in this genome
  Pantothenate biosynthesis, valine/L-aspartate => pantothenate (M00119)
  Coenzyme A biosynthesis, pantothenate => CoA (M00120)
